Carbohydrates and related molecules in Amycolatopsis jejuensis NRRL B 24427
Subsystem of EMBL GEMs Amycolatopsis jejuensis NRRL B 24427, a genome-scale metabolic model of Amycolatopsis jejuensis NRRL B 24427. It holds 9 reactions and 6 genes.
The model file names no subsystems; reactions are grouped by the subsystem or pathway that their identifiers have in BiGG, VMH, KEGG or MetaCyc, so a group may be only a fragment of its pathway.

1. Aldehyde dehydrogenase  propanal  NAD
   H2O + NAD+ + Propanal → 2 H+ + NADH + Propionate (n-C3:0)  (cytosol)
   Genes: WP_033288782.1

2. Aldehyde dehydrogenase  aminoacetaldehyde  NAD
   H2O + NAD+ + Aminoacetaldehyde → Glycine + H+ + NADH  (cytosol)
   Genes: WP_033288782.1

3. Aldehyde dehydrogenase  hexanal  NAD, EC 1.2.1.3, 1.2.1.36, 1.2.1.48
   H2O + NAD+ + Hexanal → 2 H+ + Hexanoate (n-C6:0) + NADH  (cytosol)
   Genes: WP_033288782.1

4. FORAMD, EC 3.5.1.49
   H2O + Formamide → Formate + Ammonium  (cytosol)
   Genes: WP_033290480.1

5. Glyoxalate carboligase, EC 4.1.1.47
   2 Glyoxylate + H+ → CO2 + 2 Hydroxy 3 oxopropanoate  (cytosol)
   Genes: WP_033290975.1

6. 2 hydroxy 3 oxopropionate reductase  NAD, EC 1.1.1, 1.1.1.60
   (R)-Glycerate + NAD+ ⇌ H+ + NADH + 2 Hydroxy 3 oxopropanoate  (cytosol)
   Genes: WP_084145304.1

7. B phosphoglucomutase, EC 5.4.2.6
   Beta D glucose 6 phosphate ⇌ Beta D Glucose 1 phosphate  (cytosol)

8. Salicin 6 phosphate glucohydrolase, EC 3.2.1.86
   H2O + Salicin 6-phosphate → D-Glucose 6-phosphate + 2 Hydroxymethyl phenol  (cytosol)
   Genes: WP_033295062.1

9. Tartrate decarboxylase, EC 4.1.1.73
   H+ + L-tartrate → CO2 + (R)-Glycerate  (cytosol)
   Genes: WP_033288838.1

Genes: WP_033288782.1, WP_033290480.1, WP_033290975.1, WP_084145304.1, WP_033295062.1, WP_033288838.1